Non-homologous end-joining - Niallia tiangongensis
KEGG pathway ntgc03450
Organism: Niallia tiangongensis (Prokaryotes > Bacteria > Bacilli > Niallia)
Derived from the reference map by orthology, which does not show that the pathway is active here.
Class: Genetic Information Processing > Replication and repair

[Genes]
  ligD (AB3U99_13760): (GenBank) DNA ligase D [K01971; EC 6.5.1.1]
  AB3U99_13765: RNA ligase family protein [K01971; EC 6.5.1.1]
